pentose phosphate pathway (partial) in Saccharina japonica
Subsystem of 16bestgem Saccharina japonica, a genome-scale metabolic model of Saccharina japonica. It holds 3 reactions and 8 genes.

- D-ribulose 5-phosphate <=> D-xylulose 5-phosphate in the cytosol. D-Ribulose-5-phosphate 3-epimerase, encoded by (SJ06681) or (SJ04905) or (SJ11687) or (SJ04905 and SJ11687).
- D-sedoheptulose 7-phosphate + D-glyceraldehyde 3-phosphate <=> D-ribose 5-phosphate + D-xylulose 5-phosphate in the cytosol. Sedoheptulose-7-phosphate:D-glyceraldehyde-3-phosphate, encoded by (SJ15185) or (SJ15200) or (SJ12529) or (SJ12026) or (SJ09312).
- D-erythrose 4-phosphate + D-xylulose 5-phosphate <=> β-D-fructofuranose 6-phosphate + D-glyceraldehyde 3-phosphate in the cytosol. D-Fructose 6-phosphate:D-glyceraldehyde-3-phosphate glycolaldehyde transferase, encoded by (SJ15200) or (SJ12529) or (SJ15185) or (SJ12026) or (SJ09312).

Genes: SJ15185, SJ15200, SJ12529, SJ12026, SJ09312, SJ06681, SJ04905, SJ11687